A KEGG organism pathway
Organism: Morococcus cerebrosus (Prokaryotes > Bacteria > Betaproteobacteria > Morococcus)
Genes are placed on KEGG's reference pathway by orthology. The organism may not use every step.

[Interactions and regulation (reference wiring, genes placed by orthology)]
  MON37_02165 [acrA] binds MON37_02170 [acrB].
  lpxA activates KDO2-lipid A.

[Genes]
  MON37_01525: N-acetylmuramoyl-L-alanine amidase [K01448; EC 3.5.1.28]
  MON37_01910: DegQ family serine endoprotease [K04771; EC 3.4.21.107]
  MON37_00700: thiol:disulfide interchange protein DsbA/DsbL [K03673; EC 1.8.4.15]
  MON37_01480: thiol:disulfide interchange protein DsbA/DsbL [K03673; EC 1.8.4.15]
  MON37_03825: peptidylprolyl isomerase [K03767; EC 5.2.1.8]
  MON37_02165: efflux RND transporter periplasmic adaptor subunit [K03585]
  MON37_02170: efflux RND transporter permease subunit [K18138]
  lpxA (MON37_11010): acyl-ACP--UDP-N-acetylglucosamine O-acyltransferase [K00677; EC 2.3.1.129]

This pathway is Cationic antimicrobial peptide (CAMP) resistance - Morococcus cerebrosus.
KEGG pathway mcer01503
Class: Human Diseases > Drug resistance: antimicrobial
